Ergothioneine biosynthesis in Parafrankia colletiae

Class: Amino-acid biosynthesis. Proteins placed by automatic annotation (unreviewed entries).

Member: glutamate--cysteine ligase (EC 6.3.2.2). Genes: egtA (CC117_15415, A0A1S1QZ50)
  L-cysteine + L-glutamate + ATP = gamma-L-glutamyl-L-cysteine + ADP + phosphate + H(+) [RHEA:13285]
Member: L-histidine N(alpha)-methyltransferase (EC 2.1.1.44). Genes: egtD (CC117_15400, A0A1S1QWI7)
  L-histidine + 3 S-adenosyl-L-methionine = hercynine + 3 S-adenosyl-L-homocysteine + 3 H(+) [RHEA:38471]
Member: gamma-glutamyl hercynylcysteine S-oxide synthase (EC 1.14.99.50). Genes: egtB (CC117_15410, A0A1S1R119)
  gamma-L-glutamyl-L-cysteine + hercynine + O2 = gamma-L-glutamyl-hercynylcysteine S-oxide + H2O [RHEA:42672]
Member: gamma-glutamyl hercynylcysteine S-oxide hydrolase (EC 3.5.1.118). Genes: egtC (CC117_15405, A0A1S1QXX5)
  gamma-L-glutamyl-hercynylcysteine S-oxide + H2O = S-(hercyn-2-yl)-L-cysteine S-oxide + L-glutamate [RHEA:42684]
